Organism: Chelydra serpentina. Proteins placed by automatic annotation (unreviewed entries).

Sub-pathway: AMP from IMP
Step 1 of 2: adenylosuccinate synthase (EC 6.3.4.4). Genes: ENSCSRG00000005468.1 (A0A8C3S1P1), ADSS (A0A8C3S9A7), ADSSL1 (A0A8C3SHK0), ENSCSRG00000015250.1 (A0A8C3SXM3)
  IMP + L-aspartate + GTP = N(6)-(1,2-dicarboxyethyl)-AMP + GDP + phosphate + 2 H(+) [RHEA:15753]
Step 2 of 2: adenylosuccinate lyase (EC 4.3.2.2). Genes: ENSCSRG00000011806.1 (A0A8C3SKJ4)
  N(6)-(1,2-dicarboxyethyl)-AMP = fumarate + AMP [RHEA:16853]
  (2S)-2-[5-amino-1-(5-phospho-beta-D-ribosyl)imidazole-4-carboxamido]succinate = 5-amino-1-(5-phospho-beta-D-ribosyl)imidazole-4-carboxamide + fumarate [RHEA:23920]
Step 2 of 2: adenylosuccinate lyase (EC 4.3.2.2). Genes: ENSCSRG00000011806.1 (A0A8C3SML4)
  (2S)-2-[5-amino-1-(5-phospho-beta-D-ribosyl)imidazole-4-carboxamido]succinate = 5-amino-1-(5-phospho-beta-D-ribosyl)imidazole-4-carboxamide + fumarate [RHEA:23920]
  N(6)-(1,2-dicarboxyethyl)-AMP = fumarate + AMP [RHEA:16853]

Not placed at a step:
Other members. Genes: ADSL (G0U57_008831, A0A8T1SGA2)

Pathway: AMP biosynthesis via de novo pathway (purine metabolism) in Chelydra serpentina.
